Energy Metabolism in Mycobacterium bohemicum DSM 44277
Subsystem of EMBL GEMs Mycobacterium bohemicum DSM 44277, a genome-scale metabolic model of Mycobacterium bohemicum DSM 44277. It holds 4 reactions and 4 genes.
The model file names no subsystems; reactions are grouped by the subsystem or pathway that their identifiers have in BiGG, VMH, KEGG or MetaCyc, so a group may be only a fragment of its pathway.

1. Hydrogenase (menaquinone8: 2 protons) (HYD2)
   2 H+ [cytosol] + H2 [cytosol] + Menaquinone 8 [cytosol] → Menaquinol 8 [cytosol] + 2 H+ [extracellular space]
   Genes: WP_085180823.1 and WP_085180824.1

2. Ferredoxin NADPH linked hydrogenase (HYDFDN2r)
   2 H2 + NADP+ + Ferredoxin (oxidized form 4:2) ⇌ 3 H+ + NADPH + Ferredoxin (reduced form 4:2)  (cytosol)

3. NADH dehydrogenase (NADHDH)
   3 H+ [cytosol] + NADH [cytosol] + Ubiquinone [cytosol] → NAD+ [cytosol] + 2 H+ [extracellular space] + Ubiquinol [cytosol]
   Genes: WP_085182833.1

4. Succinate dehydrogenase cytochrome b (SUCD3)
   FADH2 + Ubiquinone → FAD + Ubiquinol  (cytosol)
   Genes: WP_085180154.1

Genes: WP_085180823.1, WP_085180824.1, WP_085182833.1, WP_085180154.1